A KEGG organism pathway
Organism: Paraglaciecola psychrophila (Prokaryotes > Bacteria > other Gammaproteobacteria > Paraglaciecola)
Genes are placed on KEGG's reference pathway by orthology. The organism may not use every step.

Reaction sequence 1:
(1) D-Ribulose 5-phosphate <=> D-Arabinose 5-phosphate. D-Arabinose 5-phosphate <=> D-Ribulose 5-phosphate (R01530, EC 5.3.1.13). Catalysed by arabinose-5-phosphate isomerase: C427_5085.
(2) D-Arabinose 5-phosphate => 3-Deoxy-D-manno-octulosonate 8-phosphate. 3-Deoxy-D-manno-octulosonate 8-phosphate + Orthophosphate <=> Phosphoenolpyruvate + D-Arabinose 5-phosphate + H2O (R03254, EC 2.5.1.55). Catalysed by 2-dehydro-3-deoxyphosphooctonate aldolase (KDO 8-P synthase): C427_3131.
(3) 3-Deoxy-D-manno-octulosonate 8-phosphate => 3-Deoxy-D-manno-octulosonate. 3-Deoxy-D-manno-octulosonate 8-phosphate + H2O <=> 3-Deoxy-D-manno-octulosonate + Orthophosphate (R03350, EC 3.1.3.45). Catalysed by 3-deoxy-D-manno-octulosonate 8-phosphate phosphatase (KDO 8-P phosphatase): C427_5086.
(4) 3-Deoxy-D-manno-octulosonate => CMP-3-deoxy-D-manno-octulosonate. CTP + 3-Deoxy-D-manno-octulosonate <=> Diphosphate + CMP-3-deoxy-D-manno-octulosonate (R03351, EC 2.7.7.38). Catalysed by 3-deoxy-manno-octulosonate cytidylyltransferase (CMP-KDO synthetase): C427_3184.

Reaction sequence 2:
(1) D-Glucose 1-phosphate => dTDP-glucose. dTTP + D-Glucose 1-phosphate <=> Diphosphate + dTDP-glucose (R02328, EC 2.7.7.24). Catalysed by glucose-1-phosphate thymidylyltransferase: C427_1644.
(2) dTDP-glucose => dTDP-4-oxo-6-deoxy-D-glucose. dTDP-glucose <=> dTDP-4-oxo-6-deoxy-D-glucose + H2O (R06513, EC 4.2.1.46). Catalysed by dTDP-glucose 4,6-dehydratase: rfbB (C427_1647).
(3) dTDP-4-oxo-6-deoxy-D-glucose <=> dTDP-4-dehydro-beta-L-rhamnose (R06514, EC 5.1.3.13). Catalysed by dTDP-4-dehydrorhamnose 3,5-epimerase: C427_1645.
(4) dTDP-4-dehydro-beta-L-rhamnose => dTDP-L-rhamnose. dTDP-L-rhamnose + NADP+ <=> dTDP-4-dehydro-beta-L-rhamnose + NADPH + H+ (R02777, EC 1.1.1.133). Catalysed by dTDP-4-dehydrorhamnose reductase: C427_1646.

Reaction sequence 3:
(1) GDP-mannose => GDP-4-dehydro-6-deoxy-D-mannose. GDP-mannose <=> GDP-4-dehydro-6-deoxy-D-mannose + H2O (R00888, EC 4.2.1.47). Catalysed by GDPmannose 4,6-dehydratase: C427_1057.
(2) GDP-4-dehydro-6-deoxy-D-mannose => GDP-L-fucose. GDP-L-fucose + NADP+ <=> GDP-4-dehydro-6-deoxy-D-mannose + NADPH + H+ (R05692, EC 1.1.1.271). Catalysed by GDP-L-fucose synthase: C427_1059.

Further reactions:
UDP-N-acetyl-alpha-D-glucosamine => UDP-2-acetamido-2,6-dideoxy-beta-L-arabino-hexos-4-ulose. UDP-N-acetyl-alpha-D-glucosamine <=> UDP-2-acetamido-2,6-dideoxy-beta-L-arabino-hexos-4-ulose + H2O (R09697, EC 4.2.1.115). Catalysed by UDP-N-acetylglucosamine 4,6-dehydratase: C427_3693.
UDP-glucose => UDP-glucuronate. UDP-glucose + H2O + 2 NAD+ <=> UDP-glucuronate + 2 NADH + 2 H+ (R00286, EC 1.1.1.22). Catalysed by UDPglucose 6-dehydrogenase: C427_1043, C427_1654.
Pseudaminic acid => CMP-pseudaminic acid. Pseudaminic acid + CTP <=> CMP-pseudaminic acid + Diphosphate (R09843, EC 2.7.7.81). Catalysed by pseudaminic acid cytidylyltransferase: C427_3691.
Sedoheptulose 7-phosphate <=> D-glycero-beta-D-manno-Heptose 7-phosphate (R05645, EC 5.3.1.28). Catalysed by D-sedoheptulose 7-phosphate isomerase: C427_4567.
Sedoheptulose 7-phosphate <=> D-glycero-alpha-D-manno-Heptose 7-phosphate (R09769, EC 5.3.1.28). Catalysed by D-sedoheptulose 7-phosphate isomerase: C427_4567.
D-Mannose 1-phosphate <=> GDP-mannose. GTP + D-Mannose 1-phosphate <=> Diphosphate + GDP-mannose (R00885, EC 2.7.7.13). Catalysed by mannose-1-phosphate guanylyltransferase: C427_1038, manC-1 (C427_1631), manC-1 (C427_1632), C427_3489.
D-Glucose 1-phosphate <=> UDP-glucose. UTP + D-Glucose 1-phosphate <=> Diphosphate + UDP-glucose (R00289, EC 2.7.7.9). Catalysed by UTP--glucose-1-phosphate uridylyltransferase: C427_1655.
N-Acetyl-alpha-D-glucosamine 1-phosphate => UDP-N-acetyl-alpha-D-glucosamine. UTP + N-Acetyl-alpha-D-glucosamine 1-phosphate <=> Diphosphate + UDP-N-acetyl-alpha-D-glucosamine (R00416, EC 2.7.7.23). Catalysed by bifunctional UDP-N-acetylglucosamine pyrophosphorylase / glucosamine-1-phosphate N-acetyltransferase: C427_0583.

Name of this pathway: O-Antigen nucleotide sugar biosynthesis - Paraglaciecola psychrophila
KEGG pathway gps00541
Class: Metabolism > Glycan biosynthesis and metabolism

Modules complete in this genome:
CMP-KDO biosynthesis, ribulose-5P => CMP-KDO (M00063)
dTDP-L-Rha biosynthesis, Glc-1P => dTDP-L-Rha (M00793)
GDP-L-Fuc biosynthesis, GDP-Man => GDP-L-Fuc (M01016)
